Gluconeogenesis in Litorivicinus lipolyticus IMCC 1097

Genome GCF_009650135.1 (Gammaproteobacteria); 2 of 6 orthologous groups present.

- PpsA, Phosphoenolpyruvate synthase/pyruvate phosphate dikinase (COG0574; EC 2.7.9.1;EC 2.7.9.2): GH975_RS07160 (WP_153713862.1, 786 aa)
- SuhB, Archaeal fructose-1,6-bisphosphatase (COG0483; EC 3.1.3.11): GH975_RS03655 (WP_153713214.1, 240 aa), GH975_RS08090 (WP_170272594.1, 241 aa)
Not found in this genome: PckA (COG1866), PckG (COG1274), Fbp (COG0158), FbpC (COG3855)
